GMP biosynthesis in Sphingomonas leidyi

Class: Purine metabolism. Proteins placed by automatic annotation (unreviewed entries).

Sub-pathway: GMP from XMP (L-Gln route)
Step 1 of 1: GMP synthase (glutamine-hydrolyzing) (EC 6.3.5.2). Genes: guaA (FHR20_000391, A0A7X5UX04)
  XMP + L-glutamine + ATP + H2O = GMP + L-glutamate + AMP + diphosphate + 2 H(+) [RHEA:11680]
